# Tryptophan metabolism - Xiphophorus couchianus (Monterrey platyfish)
KEGG pathway xco00380
Organism: Xiphophorus couchianus (Monterrey platyfish) (Eukaryotes > Animals > Fishes > other Teleostei)
Genes are placed on KEGG's reference pathway by orthology. The organism may not use every step.
Class: Metabolism > Amino acid metabolism

## Tryptophan metabolism, tryptophan => kynurenine => 2-aminomuconate (module M00038, complete in this genome)
1. L-Tryptophan => L-Formylkynurenine. L-Tryptophan + Oxygen <=> L-Formylkynurenine (R00678, EC 1.13.11.11, 1.13.11.52). Catalysed by tryptophan 2,3-dioxygenase: tdo2a (114139559); indoleamine 2,3-dioxygenase: 114138571, ido1 (114154044).
2. L-Formylkynurenine => L-Kynurenine. L-Formylkynurenine + H2O <=> Formate + L-Kynurenine (R01959, EC 3.5.1.9). Catalysed by arylformamidase: afmid (114145174).
3. L-Kynurenine => 3-Hydroxy-L-kynurenine. L-Kynurenine + Oxygen + NADPH + H+ <=> 3-Hydroxy-L-kynurenine + NADP+ + H2O (R01960, EC 1.14.13.9). Catalysed by kynurenine 3-monooxygenase: kmo (114138552).
4. 3-Hydroxy-L-kynurenine => 3-Hydroxyanthranilate. 3-Hydroxy-L-kynurenine + H2O <=> 3-Hydroxyanthranilate + L-Alanine (R02668, EC 3.7.1.3). Catalysed by kynureninase: kynu (114140222).
5. 3-Hydroxyanthranilate => 2-Amino-3-carboxymuconate semialdehyde. 3-Hydroxyanthranilate + Oxygen <=> 2-Amino-3-carboxymuconate semialdehyde (R02665, EC 1.13.11.6). Catalysed by 3-hydroxyanthranilate 3,4-dioxygenase: haao (114137392).
6. 2-Amino-3-carboxymuconate semialdehyde => 2-Aminomuconate semialdehyde. 2-Amino-3-carboxymuconate semialdehyde <=> 2-Aminomuconate semialdehyde + CO2 (R04323, EC 4.1.1.45). Catalysed by aminocarboxymuconate-semialdehyde decarboxylase: acmsd (114147567).
7. 2-Aminomuconate semialdehyde => 2-Aminomuconate. 2-Aminomuconate semialdehyde + NAD+ + H2O <=> 2-Aminomuconate + H+ + NADH (R03889, EC 1.2.1.32). Catalysed by aminomuconate-semialdehyde dehydrogenase: aldh8a1 (114158482).

## Melatonin biosynthesis, animals, tryptophan => serotonin => melatonin (module M00037, complete in this genome)
1. L-Tryptophan => 5-Hydroxy-L-tryptophan. Tetrahydrobiopterin + L-Tryptophan + Oxygen <=> 5-Hydroxy-L-tryptophan + Dihydrobiopterin + H2O (R01814, EC 1.14.16.4). Catalysed by tryptophan 5-monooxygenase: 114142506, tph2 (114150104), tph1a (114151044).
2. 5-Hydroxy-L-tryptophan => Serotonin. 5-Hydroxy-L-tryptophan <=> Serotonin + CO2 (R02701, EC 4.1.1.28). Catalysed by aromatic-L-amino-acid/L-tryptophan decarboxylase: ddc (114142376).
3. Serotonin => N-Acetylserotonin. Acetyl-CoA + Serotonin <=> CoA + N-Acetylserotonin (R02911, EC 2.3.1.87). Catalysed by arylalkylamine N-acetyltransferase: aanat1 (114145405), aanat2 (114159590), 114160189.
4. N-Acetylserotonin => Melatonin. S-Adenosyl-L-methionine + N-Acetylserotonin <=> S-Adenosyl-L-homocysteine + Melatonin (R03130, EC 2.1.1.4). Catalysed by acetylserotonin O-methyltransferase: asmt2 (114134515), asmt (114147679).

## Further reactions
L-Tryptophan => Tryptamine. L-Tryptophan <=> Tryptamine + CO2 (R00685, EC 4.1.1.105, 4.1.1.28). Catalysed by aromatic-L-amino-acid/L-tryptophan decarboxylase: ddc.
3-Hydroxyanthranilate => Cinnavalininate. 2 3-Hydroxyanthranilate + 4 Oxygen <=> Cinnavalininate + 2 Superoxide + 2 Hydrogen peroxide + 2 H+ (R02670, EC 1.11.1.6). Catalysed by catalase: cat (114161247).
Indole-3-acetaldehyde => Indole-3-acetate. Indole-3-acetaldehyde + NAD+ + H2O <=> Indole-3-acetate + NADH + H+ (R02678, EC 1.2.1.3). Catalysed by aldehyde dehydrogenase (NAD+): 114133458, 114133459, aldh16a1 (114148497), aldh2 (114152492), aldh3a2b (114152960); aldehyde dehydrogenase family 9 member A1: aldh9a1b (114145904), aldh9a1a.1 (114151030); aldehyde dehydrogenase family 7 member A1: aldh7a1 (114150635).
L-Tryptophan => Indolepyruvate. L-Tryptophan + H2O + Oxygen <=> Indolepyruvate + Ammonia + Hydrogen peroxide (R00677, EC 1.4.3.2). Catalysed by L-amino-acid oxidase: il4i1 (114149637), 114156799, 114156839, 114157965.
L-Formylkynurenine => Formylanthranilate. L-Formylkynurenine + H2O <=> Formylanthranilate + L-Alanine (R03936, EC 3.7.1.3). Catalysed by kynureninase: kynu.
Formylanthranilate => Anthranilate. Formylanthranilate + H2O <=> Formate + Anthranilate (R00988, EC 3.5.1.9). Catalysed by arylformamidase: afmid.
L-Kynurenine => Anthranilate. L-Kynurenine + H2O <=> Anthranilate + L-Alanine (R00987, EC 3.7.1.3). Catalysed by kynureninase: kynu.
L-Kynurenine => 4-(2-Aminophenyl)-2,4-dioxobutanoate. L-Kynurenine + 2-Oxoglutarate <=> 4-(2-Aminophenyl)-2,4-dioxobutanoate + L-Glutamate (R01956, EC 2.6.1.7). Catalysed by kynurenine---oxoglutarate transaminase / cysteine-S-conjugate beta-lyase / glutamine---phenylpyruvate transaminase: kyat1 (114149155), kyat3 (114151606); kynurenine/2-aminoadipate aminotransferase: aadat (114157293).
3-Hydroxy-L-kynurenine => 4-(2-Amino-3-hydroxyphenyl)-2,4-dioxobutanoate. 3-Hydroxy-L-kynurenine + 2-Oxoglutarate <=> 4-(2-Amino-3-hydroxyphenyl)-2,4-dioxobutanoate + L-Glutamate (R04171, EC 2.6.1.7). Catalysed by kynurenine---oxoglutarate transaminase / cysteine-S-conjugate beta-lyase / glutamine---phenylpyruvate transaminase: kyat1, kyat3; kynurenine/2-aminoadipate aminotransferase: aadat.
3-Hydroxykynurenamine => 4,8-Dihydroxyquinoline. 3-Hydroxykynurenamine + Oxygen <=> 4,8-Dihydroxyquinoline + Ammonia + Hydrogen peroxide (R04907, EC 1.4.3.4). Catalysed by monoamine oxidase: maoa (114147909), 114149499.
2-Oxoadipate => Glutaryl-CoA. 2-Oxoadipate + CoA + NAD+ <=> Glutaryl-CoA + CO2 + NADH + H+ (R01933, EC 1.2.1.-). Catalysed by dihydrolipoyl dehydrogenase: dld (114143110); 2-oxoglutarate dehydrogenase E2 component (dihydrolipoamide succinyltransferase): dlst (114134186), 114158173; 2-oxoadipate dehydrogenase E1 component: dhtkd1 (114155128).
Glutaryl-CoA => Crotonoyl-CoA. Glutaryl-CoA + Electron-transferring flavoprotein <=> Crotonoyl-CoA + Reduced electron-transferring flavoprotein + CO2 (R02488, EC 1.3.8.6). Catalysed by glutaryl-CoA dehydrogenase: gcdhb (114147873).
Crotonoyl-CoA => (S)-3-Hydroxybutanoyl-CoA. (S)-3-Hydroxybutanoyl-CoA <=> Crotonoyl-CoA + H2O (R03026, EC 4.2.1.17). Catalysed by enoyl-CoA hydratase: echs1 (114138350); enoyl-CoA hydratase / 3-hydroxyacyl-CoA dehydrogenase / 3,2-trans-enoyl-CoA isomerase: ehhadh (114148066); enoyl-CoA hydratase / long-chain 3-hydroxyacyl-CoA dehydrogenase: hadhab (114133804).
(S)-3-Hydroxybutanoyl-CoA => Acetoacetyl-CoA. (S)-3-Hydroxybutanoyl-CoA + NAD+ <=> Acetoacetyl-CoA + NADH + H+ (R01975, EC 1.1.1.35). Catalysed by 3-hydroxyacyl-CoA dehydrogenase: hadh (114145464); enoyl-CoA hydratase / 3-hydroxyacyl-CoA dehydrogenase / 3,2-trans-enoyl-CoA isomerase: ehhadh.
Acetoacetyl-CoA => Acetyl-CoA. 2 Acetyl-CoA <=> CoA + Acetoacetyl-CoA (R00238, EC 2.3.1.9). Catalysed by acetyl-CoA C-acetyltransferase: acat1 (114153508), acat2 (114158694).
5-Hydroxy-L-tryptophan => 5-Hydroxy-N-formylkynurenine. 5-Hydroxy-L-tryptophan + Oxygen <=> 5-Hydroxy-N-formylkynurenine (R02702, EC 1.13.11.52). Catalysed by indoleamine 2,3-dioxygenase: 114138571, ido1.
5-Hydroxy-N-formylkynurenine => 5-Hydroxykynurenine. 5-Hydroxy-N-formylkynurenine + H2O <=> 5-Hydroxykynurenine + Formate (R04911, EC 3.5.1.9). Catalysed by arylformamidase: afmid.
5-Hydroxykynurenine => 5-Hydroxykynurenamine. 5-Hydroxykynurenamine + CO2 <=> 5-Hydroxykynurenine (R04909, EC 4.1.1.28). Catalysed by aromatic-L-amino-acid/L-tryptophan decarboxylase: ddc.
5-Hydroxykynurenamine => 4,6-Dihydroxyquinoline. 5-Hydroxykynurenamine + H2O + Oxygen <=> 4,6-Dihydroxyquinoline + Ammonia + Hydrogen peroxide + H2O (R04908, EC 1.4.3.4). Catalysed by monoamine oxidase: maoa, 114149499.
Serotonin => 5-Hydroxyindoleacetaldehyde. Serotonin + H2O + Oxygen <=> 5-Hydroxyindoleacetaldehyde + Ammonia + Hydrogen peroxide (R02908, EC 1.4.3.4). Catalysed by monoamine oxidase: maoa, 114149499.
5-Hydroxyindoleacetaldehyde => 5-Hydroxyindoleacetate. 5-Hydroxyindoleacetaldehyde + NAD+ + H2O <=> 5-Hydroxyindoleacetate + H+ + NADH (R04903, EC 1.2.1.3). Catalysed by aldehyde dehydrogenase (NAD+): 114133458, 114133459, aldh16a1, aldh2, aldh3a2b; aldehyde dehydrogenase family 9 member A1: aldh9a1b, aldh9a1a.1; aldehyde dehydrogenase family 7 member A1: aldh7a1.
5-Hydroxyindoleacetate => 5-Methoxyindoleacetate. S-Adenosyl-L-methionine + 5-Hydroxyindoleacetate <=> S-Adenosyl-L-homocysteine + 5-Methoxyindoleacetate (R04905, EC 2.1.1.4). Catalysed by acetylserotonin O-methyltransferase: asmt2, asmt.
5-Hydroxyindoleacetaldehyde => 5-Hydroxyindoleacetate. 5-Hydroxyindoleacetaldehyde + Oxygen + H2O <=> 5-Hydroxyindoleacetate + Hydrogen peroxide (R04904, EC 1.2.3.1). Catalysed by aldehyde oxidase: aox6 (114140277).
Serotonin => Formyl-5-hydroxykynurenamine. Serotonin + Oxygen <=> Formyl-5-hydroxykynurenamine (R02909, EC 1.13.11.52). Catalysed by indoleamine 2,3-dioxygenase: 114138571, ido1.
Melatonin => Formyl-N-acetyl-5-methoxykynurenamine. Melatonin + Oxygen <=> Formyl-N-acetyl-5-methoxykynurenamine (R03628, EC 1.13.11.52). Catalysed by indoleamine 2,3-dioxygenase: 114138571, ido1.
Melatonin => 6-Hydroxymelatonin. Melatonin + [Reduced NADPH---hemoprotein reductase] + Oxygen <=> 6-Hydroxymelatonin + [Oxidized NADPH---hemoprotein reductase] + H2O (R03629, EC 1.14.14.1). Catalysed by cytochrome P450 family 1 subfamily B1: cyp1b1 (114138595).
Tryptamine => Indole-3-acetaldehyde. Tryptamine + H2O + Oxygen <=> Indole-3-acetaldehyde + Ammonia + Hydrogen peroxide (R02173, EC 1.4.3.22, 1.4.3.4). Catalysed by monoamine oxidase: maoa, 114149499; diamine oxidase: aoc1 (114136404).

## Modules complete in this genome
Melatonin biosynthesis, animals, tryptophan => serotonin => melatonin (M00037)
Tryptophan metabolism, tryptophan => kynurenine => 2-aminomuconate (M00038)
NAD biosynthesis, tryptophan => quinolinate => NAD (M00912)
